Organism: Tumebacillus permanentifrigoris. Proteins placed by automatic annotation (unreviewed entries).

Sub-pathway: isopentenyl diphosphate from 1-deoxy-D-xylulose 5-phosphate
Step 1 of 6: 1-deoxy-D-xylulose-5-phosphate reductoisomerase (EC 1.1.1.267). Genes: dxr (C7459_10928, A0A316D7M5)
  2-C-methyl-D-erythritol 4-phosphate + NADP(+) = 1-deoxy-D-xylulose 5-phosphate + NADPH + H(+) [RHEA:13717]
Step 2 of 6: 2-C-methyl-D-erythritol 4-phosphate cytidylyltransferase (EC 2.7.7.60). Genes: ispD (C7459_12216, A0A316D386)
  2-C-methyl-D-erythritol 4-phosphate + CTP + H(+) = 4-CDP-2-C-methyl-D-erythritol + diphosphate [RHEA:13429]
Step 3 of 6: 4-(cytidine 5'-diphospho)-2-C-methyl-D-erythritol kinase (EC 2.7.1.148). Genes: ispE (C7459_11666, A0A316D726)
  4-CDP-2-C-methyl-D-erythritol + ATP = 4-CDP-2-C-methyl-D-erythritol 2-phosphate + ADP + H(+) [RHEA:18437]
Step 4 of 6: 2-C-methyl-D-erythritol 2,4-cyclodiphosphate synthase (EC 4.6.1.12). Genes: ispF (C7459_12217, A0A316D4M4)
  4-CDP-2-C-methyl-D-erythritol 2-phosphate = 2-C-methyl-D-erythritol 2,4-cyclic diphosphate + CMP [RHEA:23864]
Step 5 of 6: (E)-4-hydroxy-3-methylbut-2-enyl-diphosphate synthase (flavodoxin) (EC 1.17.7.3). Genes: ispG (C7459_10927, A0A316DBW3)
  (2E)-4-hydroxy-3-methylbut-2-enyl diphosphate + oxidized [flavodoxin] + H2O + 2 H(+) = 2-C-methyl-D-erythritol 2,4-cyclic diphosphate + reduced [flavodoxin] [RHEA:43604]
Step 6 of 6: 4-hydroxy-3-methylbut-2-enyl diphosphate reductase (EC 1.17.7.4). Genes: ispH (C7459_12821, A0A316D2E7)
  dimethylallyl diphosphate + 2 oxidized [2Fe-2S]-[ferredoxin] + H2O = (2E)-4-hydroxy-3-methylbut-2-enyl diphosphate + 2 reduced [2Fe-2S]-[ferredoxin] + 2 H(+) [RHEA:24825]
  isopentenyl diphosphate + 2 oxidized [2Fe-2S]-[ferredoxin] + H2O = (2E)-4-hydroxy-3-methylbut-2-enyl diphosphate + 2 reduced [2Fe-2S]-[ferredoxin] + 2 H(+) [RHEA:24488]

Pathway: isopentenyl diphosphate biosynthesis via DXP pathway (isoprenoid biosynthesis) in Tumebacillus permanentifrigoris.
